One subsystem of EMBL GEMs Parapedobacter composti DSM 22900, a genome-scale metabolic model of Parapedobacter composti DSM 22900: 16 reactions and 8 genes.
The model file names no subsystems; reactions are grouped by the subsystem or pathway that their identifiers have in BiGG, VMH, KEGG or MetaCyc, so a group may be only a fragment of its pathway.

1. Lysine oxygenase, EC 1.13.12.2
   L-Lysine + O2 => CO2 + H+ + H2O + 5-Aminopentanamide  (cytosol)

2. APENTAMAH, EC 3.5.1.30
   H2O + 5-Aminopentanamide => 5-Aminopentanoate + Ammonia  (cytosol)
   Genes: WP_090970895.1

3. 5-aminopentanoate:2-oxoglutarate aminotransferase, EC 2.6.1.48
   2-Oxoglutarate + 5-Aminopentanoate <=> L-Glutamate + 5-Oxopentanoate  (cytosol)

4. 2 aminoadipate transaminase, EC 2.6.1.39
   L-Glutamate + 2 Oxoadipate <=> 2-Oxoglutarate + L 2 Aminoadipate  (cytosol)

5. D Lysine2 oxoglutarate aminotransferase
   2-Oxoglutarate + D-Lysine <=> D-Glutamate + 6-Amino-2-oxohexanoate  (cytosol)

6. PPD2CSPp spontaneous cyclization reaction
   6-Amino-2-oxohexanoate <=> H2O + Delta1-Piperideine-2-carboxylate  (cytosol)

7. L PipecolateNADP 2 oxidoreductase, EC 1.5.1.21
   H+ + NADPH + Delta1-Piperideine-2-carboxylate => NADP+ + L-Pipecolate  (cytosol)

8. L Pipecolateoxygen 1 6 oxidoreductase, EC 1.5.3.7
   O2 + L-Pipecolate => H+ + Hydrogen peroxide + 2,3,4,5-Tetrahydropyridine-2-carboxylate  (cytosol)

9. AAPSAS, EC 1.2.1.31, 1.4.1.18
   H+ + H2O + 2,3,4,5-Tetrahydropyridine-2-carboxylate <=> L 2 Aminoadipate 6 semialdehyde  (cytosol)

10. L-aminoadipate-semialdehyde dehydrogenase (NADH), EC 1.2.1.31
   H2O + NAD+ + L 2 Aminoadipate 6 semialdehyde => 2 H+ + NADH + L 2 Aminoadipate  (cytosol)
   Genes: WP_090971830.1

11. Glutarate-semialdehyde:NAD+ oxidoreductase, EC 1.2.1.20
   H2O + NAD+ + 5-Oxopentanoate => 2 H+ + NADH + Glutarate  (cytosol)
   Genes: WP_079715916.1 or WP_090973513.1

12. Glutaryl-CoA synthetase, EC 6.2.1.6
   ATP + CoA + Glutarate => ADP + Phosphate + Glutaryl-CoA  (cytosol)
   Genes: WP_090974139.1

13. Glutaryl-CoA dehydrogenase (citosol), EC 1.3.99.7
   FAD + H+ + Glutaryl-CoA => Crotonoyl-CoA + CO2 + FADH2  (cytosol)
   Genes: WP_090972482.1

14. Lysine racemase, EC 5.1.1.9
   L-Lysine <=> D-Lysine  (cytosol)

15. 2 Oxoadipatelipoamde 2 oxidoreductase decarboxylating and acceptor succinylating, EC 1.2.4.2
   H+ + 2 Oxoadipate + Lipoamide => CO2 + S-Glutaryldihydrolipoamide  (cytosol)
   Genes: WP_090974036.1

16. Glutaryl CoAdihydrolipoamide S succinyltransferase, EC 2.3.1.61
   CoA + S-Glutaryldihydrolipoamide => Dihydrolipoamide + Glutaryl-CoA  (cytosol)
   Genes: WP_090974037.1

Subsystem: Lysine metabolism